Organism: Zea mays
Source: MapMan bin assignment (PLAZA 5.0)

Genes assigned to this bin (1):
- LOC103626805 (nuclear pore complex protein NUP205)

MapMan bin: Protein translocation > nucleus > nucleocytoplasmic transport > nuclear pore complex (NPC) > inner ring > scaffold nucleoporin (NUP205)
Identifier: 23.5.1.1.2.1
Parent bin: Protein translocation > nucleus > nucleocytoplasmic transport > nuclear pore complex (NPC) > inner ring
